Calcium signaling pathway - Dendrobates tinctorius (dyeing poison frog)
KEGG pathway dtc04020
Organism: Dendrobates tinctorius (dyeing poison frog) (Eukaryotes > Animals > Amphibians > Anura)
Derived from the reference map by orthology, which does not show that the pathway is active here.
Class: Environmental Information Processing > Signal transduction

Ca2+ that enters the cell from the outside is a principal source of signal Ca2+. Entry of Ca2+ is driven by the presence of a large electrochemical gradient across the plasma membrane. Cells use this external source of signal Ca2+ by activating various entry channels with widely different properties. The voltage-operated channels (VOCs) are found in excitable cells and generate the rapid Ca2+ fluxes that control fast cellular processes. There are many other Ca2+-entry channels, such as the receptor-operated channels (ROCs), for example the NMDA (N-methyl-D-aspartate) receptors (NMDARs) that respond to glutamate. There also are second-messenger-operated channels (SMOCs) and store-operated channels (SOCs). The other principal source of Ca2+ for signalling is the internal stores that are located primarily in the endoplasmic/sarcoplasmic reticulum (ER/SR), in which inositol-1,4,5-trisphosphate receptors (IP3Rs) or ryanodine receptors (RYRs) regulate the release of Ca2+. The principal activator of these channels is Ca2+ itself and this process of Ca2+-induced Ca2+ release is central to the mechanism of Ca2+ signalling. Various second messengers or modulators also control the release of Ca2+. IP3, which is generated by pathways using different isoforms of phospholipase C (PLCbeta, delta, epsilon, gamma and zeta), regulates the IP3Rs. Cyclic ADP-ribose (cADPR) releases Ca2+ via RYRs. Nicotinic acid adenine dinucleotide phosphate (NAADP) may activate a distinct Ca2+ release mechanism on separate acidic Ca2+ stores. Ca2+ release via the NAADP-sensitive mechanism may also feedback onto either RYRs or IP3Rs. cADPR and NAADP are generated by CD38. This enzyme might be sensitive to the cellular metabolism, as ATP and NADH inhibit it. The influx of Ca2+ from the environment or release from internal stores causes a very rapid and dramatic increase in cytoplasmic calcium concentration, which has been widely exploited for signal transduction. Some proteins, such as troponin C (TnC) involved in muscle contraction, directly bind to and sense Ca2+. However, in other cases Ca2+ is sensed through intermediate calcium sensors such as calmodulin (CALM).

## Interactions and regulation (reference wiring, genes placed by orthology)
- SLC8A2 group (SLC8A2, SLC8A3, SLC8A1, 141058363 [SLC8A]) is linked to Sodium cation and Calcium cation (relation type not given).
- Calcium cation is linked to PLCD4/PLCD3/PLCD1 and MCU (relation type not given).
- PLCD4/PLCD3/PLCD1 is linked to ITPR1/ITPR2 via D-myo-Inositol 1,4,5-trisphosphate.
- PLCD4/PLCD3/PLCD1 is linked to PRKCB/141094037 [PRKCA]/141085633 [PRKCG] via Diacylglycerol.
- ITPR1/ITPR2 is linked to Calcium cation (relation type not given).
- PRKCB/141094037 [PRKCA]/141085633 [PRKCG] is linked to Calcium cation (relation type not given).
- CHRM1 group (CHRM1, CHRM5, ADRB1, ADRB2, DRD1, HRH2, HTR4, HTR5A, HTR6, HTR7, ADORA2A, ADORA2B, DRD5, 141060777 [ADRB3], 141074845 [HRH2], 141098778 [HTR7], 141098303 [DRD5]) activates GNAS/GNAL.
- GNAS/GNAL activates ADCY1 group (ADCY1, ADCY3, ADCY4, ADCY7, ADCY8, ADCY9).
- ADCY1 group is linked to PRKACB/141100336 [PKA] via 3',5'-Cyclic AMP.
- PRKACB/141100336 [PKA] inhibits PLN by phosphorylation.
- PLN inhibits ATP2A1/ATP2A2/141101464 [ATP2A].
- ATP2A1/ATP2A2/141101464 [ATP2A] is linked to Calcium cation (relation type not given).
- ATP2B1 group (ATP2B1, ATP2B4, ATP2B2, ATP2B3) is linked to Calcium cation (relation type not given).
- STIM1/STIM2 activates ORAI2/141098320 [ORAI1].
- ORAI2/141098320 [ORAI1] is linked to Calcium cation (relation type not given).
- 141096607 [SLN] inhibits ATP2A1/ATP2A2/141101464 [ATP2A].
- The complex of VDAC1/VDAC2/VDAC3 + PPIF/141100293 [PPIF] + SLC25A5/SLC25A4 is linked to Calcium cation (relation type not given).
- TNNC1/TNNC2/141100825 [TNNC1] is linked to Calcium cation (relation type not given).
- CACNA1C group (CACNA1C, CACNA1D, CACNA1F, CACNA1S) is linked to Calcium cation (relation type not given).
- CACNA1C group activates RYR1/RYR3.
- RYR1/RYR3 is linked to Calcium cation (relation type not given).
- CACNA1A/CACNA1B/CACNA1E is linked to Calcium cation (relation type not given).
- CACNA1G/CACNA1H/CACNA1I is linked to Calcium cation (relation type not given).
- CHRNA7 group (CHRNA7, GRIN1, GRIN2A, GRIN2B, GRIN2C, GRIN2D, GRIN3A, GRIN3B, P2RX2, P2RX3, P2RX4, P2RX5, P2RX6, P2RX7, 141047209 [CHRNA7]) is linked to Calcium cation (relation type not given).
- PHKG2 group (PHKG2, PHKG1, PHKB, PHKA1, PHKA2) binds CALM2 group (CALM2, CALML4, CALM1, 141049822 [CALM]).
- CALM2 group activates MYLK group (MYLK, MYLK4, MYLK3, MYLK2, 141086640 [MYLK]), PDE1C/PDE1B/PDE1A and ADCY1/ADCY3/ADCY8.
- CALM2 group is linked to Calcium cation (relation type not given).
- CALM2 group binds NOS1/NOS2/NOS3.
- PPP3CC group (PPP3CC, PPP3CA, PPP3R1, 141098241 [PPP3C]) binds CALM2 group.
- PPP3CC group activates NFATC1 group (NFATC1, NFATC2, NFATC3, NFATC4) by dephosphorylation.
- CAMK1D group (CAMK1D, CAMK1, CAMK2G, CAMK2A, CAMK2D, CAMK2B, CAMK4, 141047368 [CAMK1]) binds CALM2 group.
- EGF group (EGF, TGFA, PDGFA, PDGFB, PDGFD, PDGFC, FGF1, FGF2, FGF3, FGF4, FGF8, FGF16, FGF6, FGF7, FGF9, FGF10, FGF20, FGF5, FGF19, FGF21, FGF23, VEGFA, VEGFD, NGF, HGF, MST1, GDNF, 141088713 [TGFA], 141087857 [FGF]) activates EGFR group (EGFR, ERBB2, ERBB3, ERBB4, PDGFRA, PDGFRB, FGFR1, FGFR2, FGFR3, FGFR4, FLT1, FLT4, KDR, NTRK1, NTRK2, NTRK3, MET, MST1R, RET, 141050884 [FLT1]).
- EGFR group activates PLCG1/PLCG2/141091667 [PLCG1].
- PLCG1/PLCG2/141091667 [PLCG1] is linked to ITPR1/ITPR2 via D-myo-Inositol 1,4,5-trisphosphate.
- PLCG1/PLCG2/141091667 [PLCG1] is linked to PRKCB/141094037 [PRKCA]/141085633 [PRKCG] via Diacylglycerol.
- CHRM2 group (CHRM1, CHRM2, ADRA1A, ADRA1B, ADRA1D, HRH1, HTR2A, HTR2B, AGTR1, GRPR, CCKBR, CCKAR, CXCR4, EDNRA, NTSR2, NTSR1, TACR1, TACR3, AVPR1A, AVPR1B, OXTR, LHCGR, PTGER1, PTGER3, PTGFR, TBXA2R, PTAFR, CYSLTR1, GRM1, GRM5, 141048077 [HTR2], 141094600 [AGTR1], 141056061 [NTSR1], 141058735 [TRHR], 141089172 [LTB4R2], 141092675 [CYSLTR1]) activates GNA11/141048323 [GNAQ].
- GNA11/141048323 [GNAQ] activates PLCB4 group (PLCB4, PLCB1, PLCB3, PLCB2).
- PLCB4 group is linked to ITPR1/ITPR2 via D-myo-Inositol 1,4,5-trisphosphate.
- PLCB4 group is linked to PRKCB/141094037 [PRKCA]/141085633 [PRKCG] via Diacylglycerol.
- PLCE1 is linked to ITPR1/ITPR2 via D-myo-Inositol 1,4,5-trisphosphate.
- PLCE1 is linked to PRKCB/141094037 [PRKCA]/141085633 [PRKCG] via Diacylglycerol.
- PLCE1 is linked to 3',5'-Cyclic AMP (relation type not given).
- PLCZ1 is linked to ITPR1/ITPR2 via D-myo-Inositol 1,4,5-trisphosphate.
- PLCZ1 is linked to PRKCB/141094037 [PRKCA]/141085633 [PRKCG] via Diacylglycerol.
- CASQ1/CASQ2 binds the complex of ASPH + RYR1/RYR3.
- PTK2B is linked to Calcium cation (relation type not given).
- 141088496 [CD38] is linked to RYR1/RYR3 via Cyclic ADP-ribose.
- 141088496 [CD38] is linked to ATP and NADH (relation type not given).
- 141088496 [CD38] is linked to TPCN1/TPCN2 via Nicotinic acid adenine dinucleotide phosphate.
- TPCN1/TPCN2 is linked to Calcium cation (relation type not given).
- SPHK2/SPHK1 is linked to Sphingosine 1-phosphate (relation type not given).
- 1-Phosphatidyl-1D-myo-inositol 3,5-bisphosphate is linked to TPCN1/TPCN2 and MCOLN1/MCOLN2 (relation type not given).
- MCOLN1/MCOLN2 is linked to Calcium cation (relation type not given).
- ITPKC/ITPKA/ITPKB is linked to Calcium cation (relation type not given).

## Genes
- ASPH (141096983): aspartate beta-hydroxylase [K00476; EC 1.14.11.16]
- PHKG2 (141049657): phosphorylase kinase gamma subunit [K00871; EC 2.7.11.19]
- PHKG1 (141069419): phosphorylase kinase gamma subunit [K00871; EC 2.7.11.19]
- MYLK (141049126): myosin-light-chain kinase [K00907; EC 2.7.11.18]
- MYLK4 (141052846): myosin-light-chain kinase [K00907; EC 2.7.11.18]
- MYLK3 (141073553): myosin-light-chain kinase [K00907; EC 2.7.11.18]
- 141086640: myosin-light-chain kinase [K00907; EC 2.7.11.18]
- MYLK2 (141094793): myosin-light-chain kinase [K00907; EC 2.7.11.18]
- ITPKC (141052068): 1D-myo-inositol-triphosphate 3-kinase [K00911; EC 2.7.1.127]
- ITPKA (141058036): 1D-myo-inositol-triphosphate 3-kinase [K00911; EC 2.7.1.127]
- ITPKB (141060099): 1D-myo-inositol-triphosphate 3-kinase [K00911; EC 2.7.1.127]
- PLCG1 (141059104): phosphatidylinositol phospholipase C, gamma-1 [K01116; EC 3.1.4.11]
- 141091667: phosphatidylinositol phospholipase C, gamma-1 [K01116; EC 3.1.4.11]
- 141088496: ADP-ribosyl cyclase 1 [K01242; EC 3.2.2.6, 2.4.99.20]
- 141049822: calmodulin [K02183]
- CALM2 (141057905): calmodulin [K02183]
- CALML4 (141084303): calmodulin [K02183]
- CALM1 (141092183): calmodulin [K02183]
- NGF (141099073): nerve growth factor, beta [K02582]
- 141094037: classical protein kinase C alpha type [K02677; EC 2.7.11.13]
- NTRK1 (141082986): neurotrophic tyrosine kinase receptor type 1 [K03176; EC 2.7.10.1]
- CHRM1 (141058317): muscarinic acetylcholine receptor M1 [K04129]
- CHRM2 (141083337): muscarinic acetylcholine receptor M2 [K04130]
- CHRM5 (141055534): muscarinic acetylcholine receptor M5 [K04133]
- ADRA1A (141084337): adrenergic receptor alpha-1A [K04135]
- ADRA1B (141083532): adrenergic receptor alpha-1B [K04136]
- ADRA1D (141098749): adrenergic receptor alpha-1D [K04137]
- ADRB1 (141060390): adrenergic receptor beta-1 [K04141]
- ADRB2 (141088955): adrenergic receptor beta-2 [K04142]
- 141060777: adrenergic receptor beta-3 [K04143]
- DRD1 (141089029): dopamine receptor D1 [K04144]
- HRH1 (141088350): histamine receptor H1 [K04149]
- 141074845: histamine receptor H2 [K04150]
- HRH2 (141078142): histamine receptor H2 [K04150]
- 141048077: 5-hydroxytryptamine receptor 2 [K04157]
- HTR2A (141094442): 5-hydroxytryptamine receptor 2 [K04157]
- HTR2B (141100670): 5-hydroxytryptamine receptor 2 [K04157]
- HTR4 (141088937): 5-hydroxytryptamine receptor 4 [K04160]
- HTR5A (141095934): 5-hydroxytryptamine receptor 5 [K04161]
- HTR6 (141085176): 5-hydroxytryptamine receptor 6 [K04162]
- HTR7 (141098263): 5-hydroxytryptamine receptor 7 [K04163]
- 141098778: 5-hydroxytryptamine receptor 7 [K04163]
- 141094600: angiotensin II receptor type 1 [K04166]
- AGTR1 (141095184): angiotensin II receptor type 1 [K04166]
- GRPR (141077974): gastrin-releasing peptide receptor [K04169]
- CXCR4 (141049284): C-X-C chemokine receptor type 4 [K04189]
- CCKBR (141072441): cholecystokinin A receptor [K04194]
- CCKAR (141088568): cholecystokinin A receptor [K04194]
- EDNRA (141089763): endothelin receptor type A [K04197]
- 141056061: neurotensin receptor 1 [K04211]
- NTSR2 (141083807): neurotensin receptor 1 [K04211]
- NTSR1 (141094899): neurotensin receptor 1 [K04211]
- TACR1 (141084367): tachykinin receptor 1 [K04222]
- TACR3 (141086097): tachykinin receptor 3 [K04224]
- AVPR1A (141060647): arginine vasopressin receptor 1A [K04226]
- AVPR1B (141099193): arginine vasopressin receptor 1B [K04227]
- OXTR (141088773): oxytocin receptor [K04229]
- LHCGR (141057919): lutropin-choriogonadotropic hormone receptor [K04248]
- PTGER1 (141100327): prostaglandin E receptor 1 [K04258]
- PTGER3 (141048783): prostaglandin E receptor 3 [K04260]
- PTGFR (141048821): prostaglandin F receptor [K04262]
- TBXA2R (141049645): thromboxane A2 receptor [K04264]
- ADORA2A (141076342): adenosine receptor A2a [K04266]
- ADORA2B (141079757): adenosine receptor A2b [K04267]
- PTAFR (141074878): platelet-activating factor receptor [K04279]
- 141058735: thyrotropin-releasing hormone receptor-like [K04282]
- 141089172: leukotriene B4 receptor 2 [K04297]
- CYSLTR1 (141048201): cysteinyl leukotriene receptor 1 [K04322]
- 141092675: cysteinyl leukotriene receptor 1 [K04322]
- CACNA1A (141099231): voltage-dependent calcium channel P/Q type alpha-1A [K04344]
- PRKACB (141048829): protein kinase A [K04345; EC 2.7.11.11]
- 141100336: protein kinase A [K04345; EC 2.7.11.11]
- 141098241: serine/threonine-protein phosphatase 2B catalytic subunit [K04348; EC 3.1.3.16]
- PPP3CC (141100423): serine/threonine-protein phosphatase 2B catalytic subunit [K04348; EC 3.1.3.16]
- PPP3CA (141100672): serine/threonine-protein phosphatase 2B catalytic subunit [K04348; EC 3.1.3.16]
- EGF (141086159): epidermal growth factor [K04357]
- FGF3 (141046926): fibroblast growth factor [K04358]
- FGF4 (141046966): fibroblast growth factor [K04358]
- FGF8 (141059657): fibroblast growth factor [K04358]
- FGF16 (141059964): fibroblast growth factor [K04358]
- FGF6 (141083498): fibroblast growth factor [K04358]
- FGF7 (141084070): fibroblast growth factor [K04358]
- 141087857: fibroblast growth factor [K04358]
- FGF9 (141096438): fibroblast growth factor [K04358]
- FGF10 (141096690): fibroblast growth factor [K04358]
- FGF20 (141096846): fibroblast growth factor [K04358]
- FGF5 (141100054): fibroblast growth factor [K04358]
- PDGFA (141047796): platelet-derived growth factor subunit A [K04359]
- NTRK2 (141049499): neurotrophic tyrosine kinase receptor type 2 [K04360; EC 2.7.10.1]
- EGFR (141052749): epidermal growth factor receptor [K04361; EC 2.7.10.1]
- FGFR1 (141100386): fibroblast growth factor receptor 1 [K04362; EC 2.7.10.1]
- PDGFRA (141096762): platelet-derived growth factor receptor alpha [K04363; EC 2.7.10.1]
- NFATC1 (141082407): nuclear factor of activated T-cells, cytoplasmic 1 [K04446]
- CAMK2G (141072861): calcium/calmodulin-dependent protein kinase (CaM kinase) II [K04515; EC 2.7.11.17]
- CAMK2A (141083630): calcium/calmodulin-dependent protein kinase (CaM kinase) II [K04515; EC 2.7.11.17]
- CAMK2D (141086137): calcium/calmodulin-dependent protein kinase (CaM kinase) II [K04515; EC 2.7.11.17]
- CAMK2B (141100296): calcium/calmodulin-dependent protein kinase (CaM kinase) II [K04515; EC 2.7.11.17]
- GRM1 (141063554): metabotropic glutamate receptor 1 [K04603]
- GRM5 (141084510): metabotropic glutamate receptor 5 [K04604]
- GNAS (141096065): guanine nucleotide-binding protein G(s) subunit alpha [K04632]
- GNAL (141053854): guanine nucleotide-binding protein G(olf) subunit alpha [K04633]
- 141048323: guanine nucleotide-binding protein G(q) subunit alpha [K04634]
- GNA11 (141050812): guanine nucleotide-binding protein subunit alpha-11 [K04635]
- SPHK2 (141055121): sphingosine kinase [K04718; EC 2.7.1.91]
- SPHK1 (141075969): sphingosine kinase [K04718; EC 2.7.1.91]
- 141047209: nicotinic acetylcholine receptor alpha-7 [K04809]
- CHRNA7 (141098935): nicotinic acetylcholine receptor alpha-7 [K04809]
- CACNA1B (141046642): voltage-dependent calcium channel N type alpha-1B [K04849]
- CACNA1C (141048498): voltage-dependent calcium channel L type alpha-1C [K04850]
- CACNA1D (141088215): voltage-dependent calcium channel L type alpha-1D [K04851]
- CACNA1E (141085781): voltage-dependent calcium channel R type alpha-1E [K04852]
- CACNA1F (141046803): voltage-dependent calcium channel L type alpha-1F [K04853]
- CACNA1G (141099936): voltage-dependent calcium channel T type alpha-1G [K04854]
- CACNA1H (141069123): voltage-dependent calcium channel T type alpha-1H [K04855]
- CACNA1I (141052356): voltage-dependent calcium channel T type alpha-1I [K04856]
- CACNA1S (141051072): voltage-dependent calcium channel L type alpha-1S [K04857]
- ITPR1 (141077542): inositol 1,4,5-triphosphate receptor type 1 [K04958]
- ITPR2 (141083265): inositol 1,4,5-triphosphate receptor type 2 [K04959]
- RYR1 (141051948): ryanodine receptor 1 [K04961]
- RYR3 (141055536): ryanodine receptor 3 [K04963]
- MCOLN1 (141100347): mucolipin 1 [K04992]
- MCOLN2 (141048850): mucolipin 2 [K04993]
- ERBB2 (141086484): receptor tyrosine-protein kinase erbB-2 [K05083; EC 2.7.10.1]
- ERBB3 (141055564): receptor tyrosine-protein kinase erbB-3 [K05084; EC 2.7.10.1]
- ERBB4 (141056760): receptor tyrosine-protein kinase erbB-4 [K05085; EC 2.7.10.1]
- PDGFRB (141083634): platelet-derived growth factor receptor beta [K05089; EC 2.7.10.1]
- FGFR2 (141049808): fibroblast growth factor receptor 2 [K05093; EC 2.7.10.1]
- FGFR3 (141088398): fibroblast growth factor receptor 3 [K05094; EC 2.7.10.1]
- FGFR4 (141048941): fibroblast growth factor receptor 4 [K05095; EC 2.7.10.1]
- 141050884: FMS-like tyrosine kinase 1 [K05096; EC 2.7.10.1]
- FLT1 (141096492): FMS-like tyrosine kinase 1 [K05096; EC 2.7.10.1]
- FLT4 (141083639): FMS-like tyrosine kinase 4 [K05097; EC 2.7.10.1]
- KDR (141096764): kinase insert domain protein receptor [K05098; EC 2.7.10.1]
- MET (141087664): proto-oncogene tyrosine-protein kinase Met [K05099; EC 2.7.10.1]
- MST1R (141069373): macrophage-stimulating 1 receptor [K05100; EC 2.7.10.1]
- NTRK3 (141084202): neurotrophic tyrosine kinase, receptor type 3 [K05101; EC 2.7.10.1]
- RET (141088642): proto-oncogene tyrosine-protein kinase Ret [K05126; EC 2.7.10.1]
- GRIN1 (141067584): glutamate receptor ionotropic, NMDA 1 [K05208]
- GRIN2A (141047639): glutamate receptor ionotropic, NMDA 2A [K05209]
- GRIN2B (141098696): glutamate receptor ionotropic, NMDA 2B [K05210]
- GRIN2C (141099900): glutamate receptor ionotropic, NMDA 2C [K05211]
- GRIN2D (141085620): glutamate receptor ionotropic, NMDA 2D [K05212]
- GRIN3A (141055742): glutamate receptor ionotropic, NMDA 3A [K05213]
- GRIN3B (141050187): glutamate receptor ionotropic, NMDA 3B [K05214]
- P2RX2 (141058614): P2X purinoceptor 2 [K05216]
- P2RX3 (141100038): P2X purinoceptor 3 [K05217]
- P2RX4 (141098311): P2X purinoceptor 4 [K05218]
- P2RX5 (141079373): P2X purinoceptor 5 [K05219]
- P2RX7 (141098310): P2X purinoceptor 7 [K05220]
- P2RX6 (141068887): P2X purinoceptor 6 [K05221]
- VEGFA (141059997): vascular endothelial growth factor A [K05448]
- VEGFD (141078920): vascular endothelial growth factor C/D [K05449]
- PDGFD (141069066): platelet derived growth factor C/D [K05450]
- PDGFC (141091101): platelet derived growth factor C/D [K05450]
- GDNF (141048414): glial cell derived neurotrophic factor [K05452]
- HGF (141054089): hepatocyte growth factor [K05460]
- DRD5 (141088424): dopamine receptor D5 [K05840]
- 141098303: dopamine receptor D5 [K05840]
- SLC8A2 (141051958): solute carrier family 8 (sodium/calcium exchanger) [K05849]
- SLC8A3 (141058021): solute carrier family 8 (sodium/calcium exchanger) [K05849]
- 141058363: solute carrier family 8 (sodium/calcium exchanger) [K05849]
- SLC8A1 (141063460): solute carrier family 8 (sodium/calcium exchanger) [K05849]
- ATP2B1 (141060687): P-type Ca2+ transporter type 2B [K05850; EC 7.2.2.10]
- ATP2B4 (141073512): P-type Ca2+ transporter type 2B [K05850; EC 7.2.2.10]
- ATP2B2 (141077401): P-type Ca2+ transporter type 2B [K05850; EC 7.2.2.10]
- ATP2B3 (141101670): P-type Ca2+ transporter type 2B [K05850; EC 7.2.2.10]
- PLN (141089485): phospholamban [K05852]
- ATP2A1 (141069239): P-type Ca2+ transporter type 2A [K05853; EC 7.2.2.10]
- ATP2A2 (141098307): P-type Ca2+ transporter type 2A [K05853; EC 7.2.2.10]
- 141101464: P-type Ca2+ transporter type 2A [K05853; EC 7.2.2.10]
- PLCD4 (141049204): phosphatidylinositol phospholipase C, delta [K05857; EC 3.1.4.11]
- PLCD3 (141086635): phosphatidylinositol phospholipase C, delta [K05857; EC 3.1.4.11]
- PLCD1 (141095466): phosphatidylinositol phospholipase C, delta [K05857; EC 3.1.4.11]
- PLCB4 (141057306): phosphatidylinositol phospholipase C, beta [K05858; EC 3.1.4.11]
- PLCB1 (141057310): phosphatidylinositol phospholipase C, beta [K05858; EC 3.1.4.11]
- PLCB3 (141058361): phosphatidylinositol phospholipase C, beta [K05858; EC 3.1.4.11]
- PLCB2 (141082797): phosphatidylinositol phospholipase C, beta [K05858; EC 3.1.4.11]
- PLCG2 (141097644): phosphatidylinositol phospholipase C, gamma-2 [K05859; EC 3.1.4.11]
- PLCE1 (141051263): phosphatidylinositol phospholipase C, epsilon [K05860; EC 3.1.4.11]
- PLCZ1 (141075014): phosphatidylinositol phospholipase C, zeta [K05861; EC 3.1.4.11]
- VDAC1 (141087916): voltage-dependent anion channel protein 1 [K05862]
- SLC25A5 (141073648): solute carrier family 25 (mitochondrial adenine nucleotide translocator), member 4/5/6/31 [K05863]
- SLC25A4 (141092413): solute carrier family 25 (mitochondrial adenine nucleotide translocator), member 4/5/6/31 [K05863]
- TNNC1 (141077519): troponin C, slow skeletal and cardiac muscles [K05865]
- 141100825: troponin C, slow skeletal and cardiac muscles [K05865]
- CAMK4 (141052680): calcium/calmodulin-dependent protein kinase IV [K05869; EC 2.7.11.17]
- PTK2B (141074301): focal adhesion kinase 2 [K05871; EC 2.7.10.2]
- PPP3R1 (141057261): serine/threonine-protein phosphatase 2B regulatory subunit [K06268]
- PHKB (141058776): phosphorylase kinase alpha/beta subunit [K07190]
- PHKA1 (141069325): phosphorylase kinase alpha/beta subunit [K07190]
- PHKA2 (141080576): phosphorylase kinase alpha/beta subunit [K07190]
- ADCY1 (141052622): adenylate cyclase 1 [K08041; EC 4.6.1.1]
- ADCY3 (141074293): adenylate cyclase 3 [K08043; EC 4.6.1.1]
- ADCY4 (141089181): adenylate cyclase 4 [K08044; EC 4.6.1.1]
- ADCY7 (141089694): adenylate cyclase 7 [K08047; EC 4.6.1.1]
- ADCY8 (141101324): adenylate cyclase 8 [K08048; EC 4.6.1.1]
- ADCY9 (141057036): adenylate cyclase 9 [K08049; EC 4.6.1.1]
- TGFA (141084385): transforming growth factor, alpha [K08774]
- 141088713: transforming growth factor, alpha [K08774]
- 141047368: calcium/calmodulin-dependent protein kinase I [K08794; EC 2.7.11.17]
- CAMK1D (141054093): calcium/calmodulin-dependent protein kinase I [K08794; EC 2.7.11.17]
- CAMK1 (141084758): calcium/calmodulin-dependent protein kinase I [K08794; EC 2.7.11.17]
- PPIF (141085663): peptidyl-prolyl isomerase F (cyclophilin D) [K09565; EC 5.2.1.8]
- 141100293: peptidyl-prolyl isomerase F (cyclophilin D) [K09565; EC 5.2.1.8]
- TNNC2 (141069620): troponin C, skeletal muscle [K12042]
- NOS1 (141072975): nitric-oxide synthase, brain [K13240; EC 1.14.13.39]
- NOS2 (141080420): nitric-oxide synthase, inducible [K13241; EC 1.14.13.39]
- NOS3 (141095852): nitric-oxide synthase, endothelial [K13242; EC 1.14.13.39]
- PDE1C (141052683): calcium/calmodulin-dependent 3',5'-cyclic nucleotide phosphodiesterase [K13755; EC 3.1.4.17]
- PDE1B (141073886): calcium/calmodulin-dependent 3',5'-cyclic nucleotide phosphodiesterase [K13755; EC 3.1.4.17]
- PDE1A (141091782): calcium/calmodulin-dependent 3',5'-cyclic nucleotide phosphodiesterase [K13755; EC 3.1.4.17]
- TPCN2 (141046922): two pore calcium channel protein 2 [K14077]
- VDAC2 (141095156): voltage-dependent anion channel protein 2 [K15040]
- VDAC3 (141100395): voltage-dependent anion channel protein 3 [K15041]
- 141098320: calcium release-activated calcium channel protein 1 [K16056]
- ORAI2 (141080423): calcium release-activated calcium channel protein 2 [K16057]
- STIM1 (141069357): stromal interaction molecule 1 [K16059]
- TPCN1 (141057979): two pore calcium channel protein 1 [K16896]
- NFATC2 (141094716): nuclear factor of activated T-cells, cytoplasmic 2 [K17332]
- NFATC3 (141053736): nuclear factor of activated T-cells, cytoplasmic 3 [K17333]
- NFATC4 (141089176): nuclear factor of activated T-cells, cytoplasmic 4 [K17334]
- PDGFB (141052262): platelet-derived growth factor subunit B [K17386]
- STIM2 (141088570): stromal interaction molecule 2 [K18196]
- FGF1 (141090407): fibroblast growth factor 1 [K18496]
- FGF2 (141086205): fibroblast growth factor 2 [K18497]
- PRKCB (141069587): classical protein kinase C beta type [K19662; EC 2.7.11.13]
- 141085633: classical protein kinase C gamma type [K19663; EC 2.7.11.13]
- MCU (141098214): calcium uniporter protein, mitochondrial [K20858]
- FGF23 (141083158): fibroblast growth factor 23 [K22428]
- FGF21 (141085603): fibroblast growth factor 21 [K22429]
- FGF19 (141046927): fibroblast growth factor 19 [K22603]
- 141096607: sarcolipin-like [K22642]
- MST1 (141069388): hepatocyte growth factor-like protein [K23441]
- CASQ2 (141053899): calsequestrin 2 [K23445]
- CASQ1 (141082947): calsequestrin 1 [K23468]
